# ABC transporters - Cyanobacterium sp. HL-69
KEGG pathway cyl02010
Organism: Cyanobacterium sp. HL-69 (Prokaryotes > Bacteria > Cyanobacteriota > Cyanobacterium)
Genes are placed on KEGG's reference pathway by orthology. The organism may not use every step.
Class: Environmental Information Processing > Membrane transport

## Interactions and regulation (reference wiring, genes placed by orthology)
Orthophosphate is linked to the complex of pstB/AA637_03300 [pstB]/AA637_08610 [pstB] + pstA + pstC/AA637_08605 [pstC] + pstS group (pstS, AA637_00315 [pstS], AA637_08595 [pstS], AA637_13595 [pstS]) (relation type not given).
Nitrate/Nitrite/Cyanate is linked to the complex of cmpD + cmpC/cynD + cmpB/cynB + cmpA/cynA (relation type not given).
Lipopolysaccharide is linked to the complex of rfbB + rfbA (relation type not given).
Fe3+ is linked to the complex of fbpC + fbpB + fbpA (relation type not given).
Molybdate is linked to the complex of modC + modC/modB + modA (relation type not given).
Lipopolysaccharide is linked to the complex of lptB + lptF/AA637_02455 [lptG] (relation type not given).
Maltose/Maltodextrin is linked to msmX/ggtA/msmX-2 (relation type not given).
Galactose oligosaccharide/Cyclomaltodextrin/Maltodextrin is linked to msmX/ggtA/msmX-2 (relation type not given).
Melibiose/Raffinose/Isomaltotriose is linked to msmX/ggtA/msmX-2 (relation type not given).
Mannitol/D-Sorbitol is linked to msmX/ggtA/msmX-2 (relation type not given).
Glycine/L-Alanine/L-Glutamine is linked to the complex of natE + natA + natD + natC + natB (relation type not given).
Urea is linked to urtA (relation type not given).
Sucrose/Maltose/alpha,alpha-Trehalose is linked to the complex of ggtB + msmX/ggtA/msmX-2 + ggtD + ggtC (relation type not given).
Cellobiose is linked to msmX/ggtA/msmX-2 (relation type not given).
Chitobiose is linked to the complex of AA637_11065 [chiG] + AA637_08495 [chiF] + AA637_10430 [chiE] (relation type not given).
alpha-1,5-L-Arabinobiose/alpha-1,5-L-Arabinotriose/alpha-1,5-L-Arabinotetraose is linked to msmX/ggtA/msmX-2 (relation type not given).
Chitobiose is linked to msmX/ggtA/msmX-2 (relation type not given).
Phospholipid is linked to the complex of mlaF + mlaE + mlaD (relation type not given).
D-Glucose/D-Mannose is linked to msmX/ggtA/msmX-2 (relation type not given).
Cobalt ion is linked to the complex of cbiQ + cbiM + cbiO (relation type not given).
Nickel is linked to the complex of cbiQ + cbiM + cbiO (relation type not given).
Biotin is linked to bioY (relation type not given).
Biotin is linked to the complex of ecfT + ndhM-2 + bioY + ecfA2 (relation type not given).

## Genes
cmpA (AA637_01670): ABC-type bicarbonate uptake system substrate-binding component CmpA [K15576]
cynA (AA637_04540): ABC-type cyanate uptake system substrate-binding component CynA [K15576]
cmpB (AA637_01665): ABC-type bicarbonate uptake system permease component CmpB [K15577]
cynB (AA637_04545): ABC-type cyanate uptake system permease component CynB [K15577]
cmpC (AA637_01660): ABC-type bicarbonate uptake system ATPase component CmpC [K15578; EC 7.3.2.4]
cynD (AA637_04550): ABC-type cyanate uptake system ATPase component CynD [K15578; EC 7.3.2.4]
cmpD (AA637_01655): ABC-type bircarbonate uptake system ATPase component CmpD [K15579]
modA (AA637_08815): ABC-type molybdate uptake system substrate-binding component ModA [K02020]
modC (AA637_08790): ABC-type molybdate uptake system ATPase component ModC [K02017, K02018; EC 7.3.2.5]
modB (AA637_08810): ABC-type molybdate uptake system permease component ModB [K02018]
fbpA (AA637_01900): ABC-type iron(III) uptake system substrate-binding component FbpA [K02012]
fbpB (AA637_01895): ABC-type iron(III) uptake system permease component FbpB [K02011]
fbpC (AA637_01100): ABC-type iron(III) uptake system ATPase component FbpC [K02010; EC 7.2.2.7]
msmX (AA637_02240): multiple sugar transport system ATP-binding protein [K10112; EC 7.5.2.-]
ggtA (AA637_05015): ABC-type glucosylglycerol uptake system ATPase component GgtA [K10112; EC 7.5.2.-]
msmX-2 (AA637_08325): multiple sugar transport system ATP-binding protein [K10112; EC 7.5.2.-]
ggtB (AA637_05010): ABC-type glucosylglycerol uptake system substrate-binding component GgtB [K10232]
ggtC (AA637_05005): ABC-type glucosylglycerol uptake system permease component GgtC [K10233]
ggtD (AA637_05000): ABC-type glucosylglycerol uptake system permease component GgtD [K10234]
AA637_10430: ABC-type carbohydrate uptake system substrate-binding component [K17244]
AA637_08495: ABC-type carbohydrate uptake system permease component [K17245]
AA637_11065: ABC-type carbohydrate uptake system permease component [K17246]
mlaD (AA637_00460): outer membrane lipid asymmetry maintenance protein MlaD [K02067]
mlaE (AA637_00475): ABC-type phospholipid uptake system permease component MlaE [K02066]
mlaF (AA637_00465): ABC-type phospholipid uptake system ATPase component MlaF [K02065]
pstS (AA637_00310): ABC-type phosphate uptake system substrate-binding component PstS [K02040]
AA637_00315: ABC-type uptake system substrate-binding component [K02040]
AA637_08595: ABC-type uptake system substrate-binding component [K02040]
AA637_13595: ABC-type uptake system substrate-binding component [K02040]
pstC (AA637_00305): ABC-type phosphate uptake system permease component PstC [K02037]
AA637_08605: ABC-type uptake system permease component [K02037]
pstA (AA637_00300): ABC-type phosphate uptake system permease component PstA [K02038]
pstB (AA637_00295): ABC-type phosphate uptake system ATPase component PstB [K02036; EC 7.3.2.1]
AA637_03300: ABC-type uptake system ATPase component PstB [K02036; EC 7.3.2.1]
AA637_08610: ABC-type uptake system ATPase component PstB [K02036; EC 7.3.2.1]
natB (AA637_05715): ABC-type neutral amino acid uptake system substrate-binding component NatB [K11954]
natC (AA637_02545): ABC-type neutral amino acid uptake system permease component NatC [K11955]
natD (AA637_00490): ABC-type neutral amino acid uptake system permease component NatD [K11956]
natA (AA637_11015): ABC-type neutral amino acid uptake system ATPase component NatA [K11957]
natE (AA637_00205): ABC-type neutral amino acid uptake system ATPase component NatE [K11958]
urtA (AA637_10585): urea transport system substrate-binding protein [K11959]
cbiM (AA637_06970): ECF-type Co2+/Ni2+ uptake system permease component CbiM [K02007]
cbiQ (AA637_06965): ECF-type Co2+/Ni2+ uptake system permease component CbiQ [K02008]
cbiO (AA637_02620): ECF-type Co2+/Ni2+ uptake system ATPase comnponent CbiO [K02006]
cbiL (AA637_06975): ECF-type Co2+/Ni2+ uptake system [K16915]
bioY (AA637_00670): ECF-type biotin uptake system substrate-binding component BioY [K03523]
ecfT (AA637_06935): energy-coupling factor transport system permease component EcfT [K16785]
ndhM-2 (AA637_10230): ECF-type transport system ATPase component NdhM [K16786; EC 7.-.-.-]
ecfA2 (AA637_04710): energy-coupling factor transport system ATPase component EcfA2 [K16787; EC 7.-.-.-]
rfbA (AA637_10940): ABC2-type lipopolysaccharide export system permease component RfbA [K09690]
rfbB (AA637_10935): ABC2-type lipopolysaccharide export system ATPase component RfbB [K09691; EC 7.5.2.14]
AA637_02455: ABC-type export system permease component [K11720]
lptF (AA637_12305): ABC-type lipopolysaccharide export system permease component LptF [K11720]
lptB (AA637_12310): ABC-type lipopolysaccharide export system ATPase component LptB [K06861; EC 7.5.2.5]
msbA (AA637_09925): ATP-binding cassette, subfamily B, bacterial MsbA [K11085; EC 7.5.2.6]
AA637_11240: ABC-type efflux system permease / ATPase [K18889]
AA637_00965: ABC-type efflux system permease / ATPase [K18890]
AA637_07610: type 1 bacteriocin secretion system HlyB family permease / ATPase / C39 family protease [K11004]
yddA (AA637_05465): ABC-type transport system ATPase component YddA [K02471]
